7,8-dihydroneopterin triphosphate biosynthesis in Acerihabitans arboris

Class: Cofactor biosynthesis. Proteins placed by automatic annotation (unreviewed entries).

Sub-pathway: 7,8-dihydroneopterin triphosphate from GTP
Step 1 of 1: GTP cyclohydrolase I (EC 3.5.4.16). Genes: folE (GRH90_24050, A0A845STK6)
  GTP + H2O = 7,8-dihydroneopterin 3'-triphosphate + formate + H(+) [RHEA:17473]
